# Epiblepharon of Upper Lid

Organism: Mus musculus
Source: Rat Genome Database disease ontology annotations
Evidence codes: ISO sequence orthology

Genes annotated directly (1):
- Arid1b (AT-rich interaction domain 1B): ISO from ClinVar PMID:25533962

Identifier: DOID:9000221
Synonyms: Epiblepharon of Lower Lid
Parent terms: is a eyelid disease
